PpGpp biosynthesis in Heyndrickxia oleronia

Class: Purine metabolism. Proteins placed by automatic annotation (unreviewed entries).

Sub-pathway: ppGpp from GTP
Step 1 of 2: GTP diphosphokinase (EC 2.7.6.5). Genes: BWZ43_17530 (A0A8E2I6U2)
  GTP + ATP = guanosine 3'-diphosphate 5'-triphosphate + AMP [RHEA:22088]

Not placed at a step:
Other members. Genes: BWZ43_12520 (A0A8E2I854), BWZ43_20990 (A0A8E2LCR2)
